Organism: Homo sapiens
Modification: phosphorylation
Evidence: text mining, prediction, high-throughput screens or automatic expansion of pathway diagrams; not curated as such by hand; the effect may be indirect

Proteins and sites reported downstream:
CEBPA: Ser21 [REACH; PMID 16446383]
CHEK1: Ser280 [REACH; PMID 23748345]
CTNNB1: Tyr654 [REACH, RLIMS-P, Sparser; PMID 22126602]

Upstream protein: FLT3
Protein name: Receptor-type tyrosine-protein kinase FLT3